# Porphyrin metabolism - Epargyreus clarus
KEGG pathway eclr00860
Organism: Epargyreus clarus (Eukaryotes > Animals > Insects > Lepidoptera)
Projected from a reference pathway through KEGG orthologs, so not all of it need apply to this organism.
Only part of this genome's gene assignments is listed here.
Class: Metabolism > Metabolism of cofactors and vitamins

## Heme biosynthesis, animals and fungi, glycine => heme (module M00868, complete in this genome)
1) Glycine => 5-Aminolevulinate. Succinyl-CoA + Glycine <=> 5-Aminolevulinate + CoA + CO2 (R00830, EC 2.3.1.37). Catalysed by 5-aminolevulinate synthase: Alas (140750044).
2) 5-Aminolevulinate => Porphobilinogen. 2 5-Aminolevulinate <=> Porphobilinogen + 2 H2O (R00036, EC 4.2.1.24). Catalysed by porphobilinogen synthase: Pbgs (140747018).
3) Porphobilinogen => Hydroxymethylbilane. 4 Porphobilinogen + H2O <=> Hydroxymethylbilane + 4 Ammonia (R00084, EC 2.5.1.61). Catalysed by hydroxymethylbilane synthase: l(3)02640 (140745887).
4) Hydroxymethylbilane => Uroporphyrinogen III. Hydroxymethylbilane <=> Uroporphyrinogen III + H2O (R03165, EC 4.2.1.75). Catalysed by uroporphyrinogen-III synthase: Uros1 (140752430).
5) Uroporphyrinogen III => Coproporphyrinogen III. Uroporphyrinogen III <=> Coproporphyrinogen III + 4 CO2 (R03197, EC 4.1.1.37). Catalysed by uroporphyrinogen decarboxylase: Urod (140751484).
6) Coproporphyrinogen III => Protoporphyrinogen IX. Coproporphyrinogen III + Oxygen <=> Protoporphyrinogen IX + 2 CO2 + 2 H2O (R03220, EC 1.3.3.3). Catalysed by coproporphyrinogen III oxidase: Coprox (140744698).
7) Protoporphyrinogen IX => Protoporphyrin. Protoporphyrinogen IX + 3 Oxygen <=> Protoporphyrin + 3 Hydrogen peroxide (R03222, EC 1.3.3.4). Catalysed by protoporphyrinogen/coproporphyrinogen III oxidase: Ppox (140750016).
8) Protoporphyrin => Heme. Reaction R00310.

## Further reactions
* L-Glutamate => L-Glutamyl-tRNA(Glu). tRNA(Glu) + L-Glutamate + ATP <=> L-Glutamyl-tRNA(Glu) + Diphosphate + AMP (R05578, EC 6.1.1.17). Catalysed by glutamyl-tRNA synthetase: GluRS-m (140747176); bifunctional glutamyl/prolyl-tRNA synthetase: GluProRS (140742936).
* Coproporphyrinogen III => Coproporphyrin III. Coproporphyrinogen III + 3 Oxygen <=> Coproporphyrin III + 3 Hydrogen peroxide (R04178, EC 1.3.3.15). Catalysed by protoporphyrinogen/coproporphyrinogen III oxidase: Ppox.
* Uroporphyrinogen I => Coproporphyrinogen I. Uroporphyrinogen I <=> Coproporphyrinogen I + 4 CO2 (R04972, EC 4.1.1.37). Catalysed by uroporphyrinogen decarboxylase: Urod.
* Fe2+ => Fe3+. Oxygen + 4 Fe2+ + 4 H+ <=> 4 Fe3+ + 2 H2O (R00078, EC 1.16.3.1). Catalysed by ferritin heavy chain: Fer1HCH (140752766); frataxin: fh (140750133).
* Bilirubin => Bilirubin beta-diglucuronide. 2 UDP-glucuronate + Bilirubin <=> 2 UDP + Bilirubin beta-diglucuronide (R02389, EC 2.4.1.17). Catalysed by glucuronosyltransferase: Ugt2 (140742792), UGT47A1 (140742862), 140743922, UGT44A1 (140743954), 140745336, 140745733, UGT46A2 (140749861), UGT41A1 (140751309), 140753560, 140754965, 140754967, 140754969, 140754972, 140754992, 140754995, 140754996, 140755027, 140755029, 140755030, 140755134, 140755371, 140757131, 140757132.
* Bilirubin beta-diglucuronide => D-Urobilinogen. Bilirubin beta-diglucuronide + 2 H2O + 3 Reduced acceptor <=> D-Urobilinogen + 2 D-Glucuronate + 3 Acceptor (R04979, EC 3.2.1.31). Catalysed by beta-glucuronidase: 140757515.
* Heme => Heme O. Heme + H2O + trans,trans-Farnesyl diphosphate <=> Heme O + Diphosphate (R07411, EC 2.5.1.141). Catalysed by heme o synthase: Cox10 (140753597).

## Modules complete in this genome
* Heme biosynthesis, animals and fungi, glycine => heme (M00868)
